L-phenylalanine biosynthesis in Mesorhizobium australicum

Class: Amino-acid biosynthesis. Proteins placed by automatic annotation (unreviewed entries).

Sub-pathway: phenylpyruvate from prephenate
Step 1 of 1: prephenate dehydratase (EC 4.2.1.51). Genes: SAMN02982922_1556 (A0A1X7NBV8)
  prephenate + H(+) = 3-phenylpyruvate + CO2 + H2O [RHEA:21648]
